Organism: Lachnellula occidentalis. Proteins placed by automatic annotation (unreviewed entries).

Sub-pathway: lanosterol from farnesyl diphosphate
Step 1 of 3: squalene synthase (EC 2.5.1.21). Genes: erg-6 (LOCC1_G008713, A0A8H8U3H1)
  2 (2E,6E)-farnesyl diphosphate + NADPH + H(+) = squalene + 2 diphosphate + NADP(+) [RHEA:32295]
  2 (2E,6E)-farnesyl diphosphate + NADH + H(+) = squalene + 2 diphosphate + NAD(+) [RHEA:32299]
Step 2 of 3: squalene monooxygenase (EC 1.14.14.17). Genes: erg1 (LOCC1_G005613, A0A8H8RQ08)
  squalene + reduced [NADPH--hemoprotein reductase] + O2 = (S)-2,3-epoxysqualene + oxidized [NADPH--hemoprotein reductase] + H2O + H(+) [RHEA:25282]

Pathway: lanosterol biosynthesis (terpene metabolism) in Lachnellula occidentalis.
